L-lysine biosynthesis via DAP pathway in Bhargavaea ginsengi

Class: Amino-acid biosynthesis. Proteins placed by automatic annotation (unreviewed entries).

Sub-pathway: (S)-tetrahydrodipicolinate from L-aspartate
Step 1 of 4: aspartate kinase (EC 2.7.2.4). Genes: SAMN04488127_3110 (A0A1H7CB19)
  L-aspartate + ATP = 4-phospho-L-aspartate + ADP [RHEA:23776]
Step 2 of 4: aspartate-semialdehyde dehydrogenase (EC 1.2.1.11). Genes: asd (SAMN04488127_0180, A0A1H6SKN6)
  L-aspartate 4-semialdehyde + phosphate + NADP(+) = 4-phospho-L-aspartate + NADPH + H(+) [RHEA:24284]
Step 3 of 4: 4-hydroxy-tetrahydrodipicolinate synthase (EC 4.3.3.7). Genes: dapA (SAMN04488127_0179, A0A1H6SWT7), dapA (SAMN04488127_1177, A0A1H6WKA8)
  L-aspartate 4-semialdehyde + pyruvate = (2S,4S)-4-hydroxy-2,3,4,5-tetrahydrodipicolinate + H2O + H(+) [RHEA:34171]
Step 4 of 4: 4-hydroxy-tetrahydrodipicolinate reductase (EC 1.17.1.8). Genes: dapB (SAMN04488127_0068, A0A1H6S9T7)
  (S)-2,3,4,5-tetrahydrodipicolinate + NAD(+) + H2O = (2S,4S)-4-hydroxy-2,3,4,5-tetrahydrodipicolinate + NADH + H(+) [RHEA:35323]
  (S)-2,3,4,5-tetrahydrodipicolinate + NADP(+) + H2O = (2S,4S)-4-hydroxy-2,3,4,5-tetrahydrodipicolinate + NADPH + H(+) [RHEA:35331]
Step 4 of 4: 4-hydroxy-tetrahydrodipicolinate reductase (EC 1.17.1.8). Genes: dapB (SAMN04488127_1178, A0A1H6WX62)
  (S)-2,3,4,5-tetrahydrodipicolinate + NADP(+) + H2O = (2S,4S)-4-hydroxy-2,3,4,5-tetrahydrodipicolinate + NADPH + H(+) [RHEA:35331]
  (S)-2,3,4,5-tetrahydrodipicolinate + NAD(+) + H2O = (2S,4S)-4-hydroxy-2,3,4,5-tetrahydrodipicolinate + NADH + H(+) [RHEA:35323]

Sub-pathway: DL-2,6-diaminopimelate from (S)-tetrahydrodipicolinate
Step 1 of 1: diaminopimelate dehydrogenase (EC 1.4.1.16). Genes: SAMN04488127_3143 (A0A1H7CDG7)
  meso-2,6-diaminopimelate + NADP(+) + H2O = (S)-2-amino-6-oxoheptanedioate + NH4(+) + NADPH + H(+) [RHEA:13561]

Sub-pathway: LL-2,6-diaminopimelate from (S)-tetrahydrodipicolinate (succinylase route)
Step 3 of 3: succinyl-diaminopimelate desuccinylase (EC 3.5.1.18). Genes: SAMN04488127_0755 (A0A1H6UQJ5), SAMN04488127_0986 (A0A1H6VF18)
  N-succinyl-(2S,6S)-2,6-diaminopimelate + H2O = (2S,6S)-2,6-diaminopimelate + succinate [RHEA:22608]

Sub-pathway: DL-2,6-diaminopimelate from LL-2,6-diaminopimelate
Step 1 of 1: diaminopimelate epimerase (EC 5.1.1.7). Genes: dapF (SAMN04488127_1536, A0A1H6XKM3)
  (2S,6S)-2,6-diaminopimelate = meso-2,6-diaminopimelate [RHEA:15393]

Sub-pathway: L-lysine from DL-2,6-diaminopimelate
Step 1 of 1: diaminopimelate decarboxylase (EC 4.1.1.20). Genes: lysA (SAMN04488127_0126, A0A1H6SES7)
  meso-2,6-diaminopimelate + H(+) = L-lysine + CO2 [RHEA:15101]
